One subsystem of AGORA2 Selenomonas infelix ATCC 43532, a genome-scale metabolic model of Selenomonas infelix ATCC 43532, version 2.01: 11 reactions and 17 genes.

- L-aspartate + ATP => 4-Phospho-L-aspartate + ADP in the cytosol. aspartate kinase, irreversible, encoded by HMPREF9334_RS02850.
- L-Aspartate 4-semialdehyde + NADP+ + phosphate <=> 4-Phospho-L-aspartate + H+ + NADPH in the cytosol. aspartate-semialdehyde dehydrogenase (EC 1.2.1.11), encoded by HMPREF9334_RS06790.
- L-serine + 5,6,7,8-Tetrahydrofolate <=> Glycine + H2O + 5,10-Methylenetetrahydrofolate in the cytosol. Glycine Hydroxymethyltransferase, Reversible (EC 2.1.2.1), encoded by HMPREF9334_RS04470 or HMPREF9334_RS04465 or HMPREF9334_RS06210.
- L-homoserine + NAD+ <=> L-Aspartate 4-semialdehyde + H+ + NADH in the cytosol. homoserine dehydrogenase (NADH) (EC 1.1.1.3), encoded by HMPREF9334_RS02980 or HMPREF9334_RS07050.
- L-homoserine + NADP+ <=> L-Aspartate 4-semialdehyde + H+ + NADPH in the cytosol. homoserine dehydrogenase (NADPH) (EC 1.1.1.3), encoded by HMPREF9334_RS02980 or HMPREF9334_RS07050.
- ATP + L-homoserine => ADP + H+ + O-phosphonato-L-homoserine(2-) in the cytosol. homoserine kinase (EC 2.7.1.39), encoded by HMPREF9334_RS02975.
- H2O + O-phosphonato-L-homoserine(2-) => phosphate + L-threonine in the cytosol. Threonine Synthase (EC 4.2.3.1), encoded by HMPREF9334_RS06810 or HMPREF9334_RS04480.
- L-threonine => Acetaldehyde + Glycine in the cytosol. Threonine aldolase, encoded by HMPREF9334_RS04885.
- L-threonine => 2-Oxobutanoate + Ammonium in the cytosol. L-Threonine Deaminase (EC 4.3.1.19), encoded by HMPREF9334_RS06000.
- 3-Phospho-D-glycerate + NAD+ <=> 3-phosphonatooxypyruvate(3-) + H+ + NADH in the cytosol. 3-Phospho-D-glycerateNAD+ 2-oxidoreductase (EC 1.1.1.95), encoded by HMPREF9334_RS06895 or HMPREF9334_RS02675 or HMPREF9334_RS04395 or HMPREF9334_RS05360.
- 3-phosphonatooxypyruvate(3-) + L-glutamate => 2-Oxoglutarate + O-Phospho-L-serine in the cytosol. Phosphoserine Transaminase (EC 2.6.1.52), encoded by HMPREF9334_RS05490.

Subsystem: Glycine, serine, alanine, and threonine metabolism